EMBL GEMs Geodermatophilus amargosae DSM 46136: Cofactor and Prosthetic Group Biosynthesis
Organism: Geodermatophilus amargosae DSM 46136
130 reactions and 114 genes.
The model file names no subsystems; reactions are grouped by the subsystem or pathway that their identifiers have in BiGG, VMH, KEGG or MetaCyc, so a group may be only a fragment of its pathway.

reaction | equation | compartment | EC | gene rule | PMID
Acyl-carrier protein synthase | Apoprotein + Coenzyme A => Acyl carrier protein + H+ + Adenosine 3',5'-bisphosphate | cytosol | 2.7.8.7 | WP_093578168.1 | -
4-amino-4-deoxychorismate synthase | Chorismate + L-Glutamine => 4-amino-4-deoxychorismate + L-Glutamate | cytosol | 2.6.1.85 | WP_093578935.1 | -
4-aminobenzoate synthase | 4-amino-4-deoxychorismate => 4-Aminobenzoate + H+ + Pyruvate | cytosol | 4.1.3.38 | WP_093578935.1 | -
Dihydropteroate synthase | 4-Aminobenzoate + 6-hydroxymethyl-dihydropterin pyrophosphate => Dihydropteroate + Diphosphate | cytosol | 2.5.1.15 | WP_093577506.1 or WP_093577899.1 | -
Dihydrofolate synthase | ATP + Dihydropteroate + L-Glutamate => ADP + 7,8-Dihydrofolate + H+ + Phosphate | cytosol | 6.3.2.17 | WP_093582921.1 | -
Dihydrofolate reductase | 7,8-Dihydrofolate + H+ + Nicotinamide adenine dinucleotide phosphate - reduced <=> Nicotinamide adenine dinucleotide phosphate + 5,6,7,8-Tetrahydrofolate | cytosol | 1.5.1.3 | WP_093579381.1 or WP_093583702.1 | -
1-deoxy-D-xylulose 5-phosphate synthase | Glyceraldehyde 3-phosphate + H+ + Pyruvate => CO2 + 1-deoxy-D-xylulose 5-phosphate | cytosol | 2.2.1.7 | WP_093582204.1 | -
1-deoxy-D-xylulose reductoisomerase | 1-deoxy-D-xylulose 5-phosphate + H+ + Nicotinamide adenine dinucleotide phosphate - reduced => 2-C-methyl-D-erythritol 4-phosphate + Nicotinamide adenine dinucleotide phosphate | cytosol | 1.1.1.267 | WP_093579966.1 | -
2-C-methyl-D-erythritol 4-phosphate cytidylyltransferase | 2-C-methyl-D-erythritol 4-phosphate + CTP + H+ => 4-(cytidine 5'-diphospho)-2-C-methyl-D-erythritol + Diphosphate | cytosol | 2.7.7.60 | WP_093577586.1 or WP_093577796.1 | -
4-(cytidine 5'-diphospho)-2-C-methyl-D-erythritol kinase | 4-(cytidine 5'-diphospho)-2-C-methyl-D-erythritol + ATP => 2-phospho-4-(cytidine 5'-diphospho)-2-C-methyl-D-erythritol + ADP + H+ | cytosol | 2.7.1.148 | WP_093579702.1 | -
2-C-methyl-D-erythritol 2,4-cyclodiphosphate synthase | 2-phospho-4-(cytidine 5'-diphospho)-2-C-methyl-D-erythritol => 2-C-methyl-D-erythritol 2,4-cyclodiphosphate + CMP | cytosol | 4.6.1.12 | WP_093577797.1 | -
2C-methyl-D-erythritol 2,4 cyclodiphosphate dehydratase | 2-C-methyl-D-erythritol 2,4-cyclodiphosphate + Nicotinamide adenine dinucleotide - reduced => 1-hydroxy-2-methyl-2-(E)-butenyl 4-diphosphate + H2O + Nicotinamide adenine dinucleotide | cytosol | - | WP_093579965.1 or WP_093582334.1 | -
1-hydroxy-2-methyl-2-(E)-butenyl 4-diphosphate reductase (dmpp) | H+ + 1-hydroxy-2-methyl-2-(E)-butenyl 4-diphosphate + Nicotinamide adenine dinucleotide - reduced => Dimethylallyl diphosphate + H2O + Nicotinamide adenine dinucleotide | cytosol | 1.17.1.2 | WP_093579606.1 or WP_093579893.1 | -
Dimethylallyltranstransferase | Dimethylallyl diphosphate + Isopentenyl diphosphate => Geranyl diphosphate + Diphosphate | cytosol | 2.5.1.1 | WP_093578227.1 or WP_093580421.1 | -
Geranyltranstransferase | Geranyl diphosphate + Isopentenyl diphosphate => Farnesyl diphosphate + Diphosphate | cytosol | 2.5.1.10 | WP_093578227.1 or WP_093579654.1 or WP_093580270.1 or WP_093580421.1 | -
Octaprenyl pyrophosphate synthase | Farnesyl diphosphate + 5 Isopentenyl diphosphate => All-trans-Octaprenyl diphosphate + 5 Diphosphate | cytosol | 2.5.1.90 | WP_093578227.1 | -
1,4-dihydroxy-2-naphthoate octaprenyltransferase | 1,4-Dihydroxy-2-naphthoate + All-trans-Octaprenyl diphosphate => 2-Demethylmenaquinone 8 + CO2 + H+ + Diphosphate | cytosol | - | WP_093578249.1 | -
S-adenosylmethione:2-demethylmenaquinone methyltransferase | 2-Demethylmenaquinone 8 + S-Adenosyl-L-methionine => S-Adenosyl-L-homocysteine + H+ + Menaquinone 8 | cytosol | - | WP_093584291.1 | -
Isopentenyl-diphosphate D-isomerase | Isopentenyl diphosphate <=> Dimethylallyl diphosphate | cytosol | 5.3.3.2 | WP_093580515.1 | -
1-hydroxy-2-methyl-2-(E)-butenyl 4-diphosphate reductase (ipdp) | H+ + 1-hydroxy-2-methyl-2-(E)-butenyl 4-diphosphate + Nicotinamide adenine dinucleotide - reduced => H2O + Isopentenyl diphosphate + Nicotinamide adenine dinucleotide | cytosol | 1.17.1.2 | WP_093579606.1 or WP_093579893.1 | -
Pyridoxine 5'-phosphate synthase | 1-deoxy-D-xylulose 5-phosphate + Nicotinamide adenine dinucleotide + O-Phospho-4-hydroxy-L-threonine => CO2 + H+ + 2 H2O + Nicotinamide adenine dinucleotide - reduced + Pyridoxine 5'-phosphate + Phosphate | cytosol | - | - | -
Pyridoxine 5'-phosphate oxidase | O2 + Pyridoxine 5'-phosphate => Hydrogen peroxide + Pyridoxal 5'-phosphate | cytosol | 1.4.3.5 | WP_093584315.1 | -
D-alanine transaminase | D-Alanine + Pyridoxal 5'-phosphate => Pyridoxamine 5'-phosphate + Pyruvate | cytosol | - | WP_093580417.1 | -
Hypothetical enyme | H2O + Pyridoxamine 5'-phosphate => Phosphate + Pyridoxamine | cytosol | 3.1.3.74 | WP_093582575.1 | -
Pyridoxamine kinase | ATP + Pyridoxamine => ADP + H+ + Pyridoxamine 5'-phosphate | cytosol | 2.7.1.35 | WP_093578757.1 | -
Pyridoxamine 5'-phosphate oxidase | H2O + O2 + Pyridoxamine 5'-phosphate => Hydrogen peroxide + Ammonium + Pyridoxal 5'-phosphate | cytosol | 1.4.3.5 | WP_093584315.1 | -
Alanine transaminase | L-Alanine + Pyridoxal 5'-phosphate => Pyridoxamine 5'-phosphate + Pyruvate | cytosol | - | WP_093580417.1 | -
Pyridoxal 5-phosphate phosphatase | H2O + Pyridoxal 5'-phosphate => Phosphate + Pyridoxal | cytosol | 3.1.3.74 | WP_093577494.1 or WP_093577495.1 or WP_093578757.1 or WP_093582575.1 | -
Pyridoxal kinase | ATP + Pyridoxal => ADP + H+ + Pyridoxal 5'-phosphate | cytosol | 2.7.1.35 | WP_093578757.1 | -
Pyridoxine 5-phosphate phosphatase | H2O + Pyridoxine 5'-phosphate => Phosphate + Pyridoxine | cytosol | 3.1.3.74 | WP_093577494.1 or WP_093578757.1 or WP_093582575.1 | -
Pyridoxine kinase | ATP + Pyridoxine => ADP + H+ + Pyridoxine 5'-phosphate | cytosol | 2.7.1.35 | WP_093578757.1 | -
Thiazole phosphate synthesis | ATP + L-Cysteine + 1-deoxy-D-xylulose 5-phosphate + L-Tyrosine => 4-Methyl-5-(2-phosphoethyl)-thiazole + L-Alanine + AMP + CO2 + H+ + H2O + Diphosphate + 4-Hydroxy-benzyl alcohol | cytosol | - | WP_093581807.1 or WP_093581972.1 | -
Thiamine-phosphate diphosphorylase | 2-Methyl-4-amino-5-hydroxymethylpyrimidine diphosphate + 4-Methyl-5-(2-phosphoethyl)-thiazole + H+ => Diphosphate + Thiamin monophosphate | cytosol | 2.5.1.3 | WP_093581817.1 | -
Thiamine-phosphate kinase | ATP + Thiamin monophosphate => ADP + Thiamine diphosphate | cytosol | 2.7.4.16 | WP_093580137.1 | -
2-oxoglutarate decarboxylase | 2-Oxoglutarate + H+ + Thiamine diphosphate => CO2 + Succinate semialdehyde-thiamin diphosphate anion | cytosol | 4.1.1.71 | WP_093578247.1 | -
2-succinyl-6-hydroxy-2,4-cyclohexadiene 1-carboxylate synthase | Isochorismate + Succinate semialdehyde-thiamin diphosphate anion => 2-Succinyl-6-hydroxy-2,4-cyclohexadiene-1-carboxylate + Pyruvate + Thiamine diphosphate | cytosol | - | WP_093578247.1 | -
O-succinylbenzoate-CoA synthase | 2-Succinyl-6-hydroxy-2,4-cyclohexadiene-1-carboxylate => H2O + O-Succinylbenzoate | cytosol | 4.2.1.113 | WP_093578383.1 | -
O-succinylbenzoate-CoA ligase | ATP + Coenzyme A + O-Succinylbenzoate => AMP + Diphosphate + O-Succinylbenzoyl-CoA | cytosol | 6.2.1.26 | WP_093578248.1 or WP_093582056.1 | -
Naphthoate synthase | O-Succinylbenzoyl-CoA => Coenzyme A + 1,4-Dihydroxy-2-naphthoate | cytosol | 4.1.3.36 | WP_093577549.1 or WP_093582098.1 | -
Gamma-glutamylcysteine synthetase | ATP + L-Cysteine + L-Glutamate => ADP + Gamma-L-Glutamyl-L-cysteine + H+ + Phosphate | cytosol | 6.3.2.2 | WP_093577828.1 | -
Glutathione synthetase | ATP + Gamma-L-Glutamyl-L-cysteine + Glycine => ADP + Reduced glutathione + H+ + Phosphate | cytosol | 6.3.2.3 | - | -
Formaldehyde glutathione ligase (spontaneous) | Formaldehyde + Reduced glutathione <=> Hydroxymethylglutathione | cytosol | 4.4.1.22 | none (spontaneous) | -
Formaldehyde dehydrogenase | Hydroxymethylglutathione + Nicotinamide adenine dinucleotide <=> S-Formylglutathione + H+ + Nicotinamide adenine dinucleotide - reduced | cytosol | 1.1.1, 1.1.1.284 | WP_093579298.1 or WP_093582130.1 | -
S-Formylglutathione hydralase | S-Formylglutathione + H2O => Formate + Reduced glutathione + H+ | cytosol | 3.1.2.12 | - | -
Glutathione oxidoreductase | Oxidized glutathione + H+ + Nicotinamide adenine dinucleotide phosphate - reduced <=> 2 Reduced glutathione + Nicotinamide adenine dinucleotide phosphate | cytosol | 1.8.1.7 | - | -
Glutamyl-tRNA synthetase | ATP + L-Glutamate + TRNA (Glu) => AMP + L-Glutamyl-tRNA(Glu) + Diphosphate | cytosol | 6.1.1.24 | - | -
Glutamyl-tRNA reductase | L-Glutamyl-tRNA(Glu) + H+ + Nicotinamide adenine dinucleotide phosphate - reduced => L-Glutamate 1-semialdehyde + Nicotinamide adenine dinucleotide phosphate + TRNA (Glu) | cytosol | 1.2.1.70 | WP_093578260.1 | -
Glutamate-1-semialdehyde aminotransferase | L-Glutamate 1-semialdehyde <=> 5-Amino-4-oxopentanoate | cytosol | 5.4.3.8 | WP_093578257.1 | -
Porphobilinogen synthase | 2 5-Amino-4-oxopentanoate => H+ + 2 H2O + Porphobilinogen | cytosol | 4.2.1.24 | WP_093578386.1 | -
Hydroxymethylbilane synthase | H2O + 4 Porphobilinogen => Hydroxymethylbilane + 4 Ammonium | cytosol | 4.3.1.8 | WP_093578259.1 | -
Uroporphyrinogen-III synthase | Hydroxymethylbilane => H2O + Uroporphyrinogen III | cytosol | 4.2.1.75 | WP_093578258.1 | -
Uroporphyrinogen methyltransferase | 2 S-Adenosyl-L-methionine + Uroporphyrinogen III => 2 S-Adenosyl-L-homocysteine + Dihydrosirohydrochlorin + H+ | cytosol | 2.1.1.107 | WP_093577883.1 or WP_093578743.1 | -
Sirohydrochlorin dehydrogenase (NAD) | Dihydrosirohydrochlorin + Nicotinamide adenine dinucleotide => H+ + Nicotinamide adenine dinucleotide - reduced + Sirohydrochlorin | cytosol | 1.3.1.76 | WP_093577883.1 | -
Sirohydrochlorin ferrochelatase | Fe2+ + Sirohydrochlorin => 3 H+ + Siroheme | cytosol | 4.99.1.4 | WP_093577883.1 | -
SHCHD3 | Dihydrosirohydrochlorin + Nicotinamide adenine dinucleotide => H+ + Nicotinamide adenine dinucleotide - reduced + Sirohydrochlorin 2 | cytosol | - | WP_093577883.1 | -
Uroporphyrinogen decarboxylase (uroporphyrinogen III) | 4 H+ + Uroporphyrinogen III => 4 CO2 + Coproporphyrinogen III | cytosol | 4.1.1.37 | WP_093582238.1 | -
Coproporphyrinogen oxidase (O2 required) | Coproporphyrinogen III + 2 H+ + O2 => 2 CO2 + 2 H2O + Protoporphyrinogen IX | cytosol | 1.3.3.3 | WP_093580981.1 | -
Protoporphyrinogen oxidase (aerobic) | 1.5 O2 + Protoporphyrinogen IX => 3 H2O + Protoporphyrin | cytosol | 1.3.3.4 | WP_093582190.1 or WP_093583974.1 | -
Ferrochelatase | Fe2+ + Protoporphyrin => 2 H+ + Protoheme | cytosol | 4.99.1.1 | WP_093578772.1 | -
O-Phospho-4-hydroxy-L-threonine:2-oxoglutarate aminotransferase | L-Glutamate + 2-Oxo-3-hydroxy-4-phosphobutanoate <=> 2-Oxoglutarate + O-Phospho-4-hydroxy-L-threonine | cytosol | 2.6.1.52 | WP_093584317.1 | -
4-Hydroxy-L-threonine synthase | H2O + O-Phospho-4-hydroxy-L-threonine => 4-Hydroxy-L-threonine + Phosphate | cytosol | 4.2.3.1 | WP_093583905.1 | -
4-Hydroxy-L-threonine kinase | 4-Hydroxy-L-threonine + ATP => ADP + H+ + O-Phospho-4-hydroxy-L-threonine | cytosol | 2.7.1 | - | -
S-adenosylmethione:2-demthylmenaquinole methyltransferase (menaquinone 8) | 2-Demethylmenaquinol 8 + S-Adenosyl-L-methionine => S-Adenosyl-L-homocysteine + H+ + Menaquinol 8 | cytosol | 2.1.1.163 | WP_093578510.1 or WP_093584291.1 | -
Aspartate 1-decarboxylase | L-Aspartate + H+ => Beta-Alanine + CO2 | cytosol | 4.1.1.15 | WP_093577784.1 or WP_093579903.1 | -
Pantothenate synthase | Beta-Alanine + ATP + (R)-Pantoate => AMP + H+ + (R)-Pantothenate + Diphosphate | cytosol | 6.3.2.1 | WP_093577903.1 | -
Pantothenate kinase | ATP + (R)-Pantothenate => D-4'-Phosphopantothenate + ADP + H+ | cytosol | 2.7.1.33 | WP_093577786.1 or WP_093579049.1 | -
Phosphopantothenate-cysteine ligase | D-4'-Phosphopantothenate + CTP + L-Cysteine => N-((R)-4-Phosphopantothenoyl)-L-cysteine + CMP + H+ + Diphosphate | cytosol | 6.3.2.5 | WP_093579837.1 | -
Phosphopantothenoylcysteine decarboxylase | N-((R)-4-Phosphopantothenoyl)-L-cysteine + H+ => CO2 + Pantetheine 4'-phosphate | cytosol | 4.1.1.36 | WP_093579837.1 | -
Pantetheine-phosphate adenylyltransferase | ATP + H+ + Pantetheine 4'-phosphate => Dephospho-CoA + Diphosphate | cytosol | 2.7.7.3 | WP_093580007.1 | -
Dephospho-CoA kinase | ATP + Dephospho-CoA => ADP + Coenzyme A + H+ | cytosol | 2.7.1.24 | WP_093579891.1 | -
L-aspartate oxidase | L-Aspartate + Fumarate => H+ + Iminoaspartate + Succinate | cytosol | 1.5.99 | WP_093577785.1 | -
Quinolinate synthase | Dihydroxyacetone phosphate + Iminoaspartate => 2 H2O + Phosphate + Quinolinate | cytosol | 2.5.1.72 | WP_093583570.1 | -
Nicotinate-nucleotide diphosphorylase (carboxylating) | 2 H+ + 5-Phospho-alpha-D-ribose 1-diphosphate + Quinolinate => CO2 + Nicotinate D-ribonucleotide + Diphosphate | cytosol | 2.4.2.19 | WP_093577904.1 | -
Cobinamide adenyltransferase | ATP + Cobinamide + H+ <=> Adenosyl cobinamide + Inorganic triphosphate | cytosol | 2.5.1.17 | WP_093577695.1 | -
Cob(I)alamin adenosyltransferase | ATP + Cob(I)alamin + H+ <=> Adenosylcobalamin + Inorganic triphosphate | cytosol | 2.5.1.17 | WP_093577695.1 | -
Cobinamide adenyltransferase | ATP + Cobinamide + H2O => Adenosyl cobinamide + Phosphate + Diphosphate | cytosol | - | - | -
Cob(I)alamin adenosyltransferase | ATP + Cob(I)alamin + H2O => Adenosylcobalamin + Phosphate + Diphosphate | cytosol | 2.5.1.17 | - | -
Chorismate pyruvate lyase | Chorismate => 4-Hydroxybenzoate + Pyruvate | cytosol | 4.1.3.40 | - | -
Cyclic pyranopterin monophosphate synthase | GTP + H2O => Cyclic pyranopterin monophosphate + Diphosphate | cytosol | 4.1.99.18 | WP_075013331.1 and WP_093579375.1 | -
Molybdopterin synthase | Cyclic pyranopterin monophosphate + Cu2+ + 2 MoaD Protein with thiocarboxylate => 5 H+ + 2 MoaD Protein with carboxylate + Molybdopterin | cytosol | - | - | -
Molybdopterin synthase sulfurylase | ATP + H+ + MoaD Protein with carboxylate => MoaD Protein with bound AMP + Diphosphate | cytosol | - | - | -
MoaD sulfuration (nadh, assumed) | IscS with bound sulfur + MoaD Protein with bound AMP + Nicotinamide adenine dinucleotide - reduced => AMP + IscS sulfur acceptor protein + MoaD Protein with thiocarboxylate + Nicotinamide adenine dinucleotide | cytosol | - | - | -
ISC Cysteine desulfuration | L-Cysteine + IscS sulfur acceptor protein => L-Alanine + IscS with bound sulfur | cytosol | - | WP_093580069.1 | -
Molybdopterin adenylyltransferase | ATP + H+ + Molybdopterin => Adenylated molybdopterin + Diphosphate | cytosol | 2.7.7.75 | WP_093578373.1 | -
Bis-molybdenum cofactor synthase | Molybdenum cofactor + Adenylated molybdopterin => AMP + Bis-molybdenum cofactor + Cu2+ | cytosol | - | WP_093578175.1 | -
Bis-molybdopterin guanine dinucleotide synthase (single GDP) | Bis-molybdenum cofactor + GTP + H+ => Bis-molybdopterin mono-guanine dinucleotide + Diphosphate | cytosol | - | - | -
Bis-molybdopterin guanine dinucleotide synthase | Bis-molybdopterin mono-guanine dinucleotide + GTP + H+ => Bis-molybdopterin guanine dinucleotide + Diphosphate | cytosol | - | - | -
Molybdenum cofactor synthase | 2 H+ + Molybdate + Adenylated molybdopterin => AMP + Cu2+ + H2O + Molybdenum cofactor | cytosol | - | WP_093578175.1 | -
3,4-Dihydroxy-2-butanone-4-phosphate synthase | D-Ribulose 5-phosphate => 3,4-dihydroxy-2-butanone 4-phosphate + Formate + H+ | cytosol | 4.1.99.12 | WP_093579433.1 | -
Riboflavin synthase | 4-(1-D-Ribitylamino)-5-aminouracil + 3,4-dihydroxy-2-butanone 4-phosphate => 6,7-Dimethyl-8-(1-D-ribityl)lumazine + 2 H2O + Phosphate | cytosol | 2.5.1.78 | WP_093579828.1 and WP_093579830.1 | -
Riboflavin synthase | 2 6,7-Dimethyl-8-(1-D-ribityl)lumazine => 4-(1-D-Ribitylamino)-5-aminouracil + Riboflavin | cytosol | 2.5.1.9 | WP_093579828.1 and WP_093579830.1 | -
Riboflavin kinase | ATP + Riboflavin => ADP + FMN + H+ | cytosol | 2.7.1.26 | WP_093578828.1 or WP_093579951.1 | -
FMN adenylyltransferase | ATP + FMN + H+ => Flavin adenine dinucleotide oxidized + Diphosphate | cytosol | 2.7.7.2 | WP_093579951.1 | -
FMN reductase | FMN + H+ + Nicotinamide adenine dinucleotide - reduced => Reduced FMN + Nicotinamide adenine dinucleotide | cytosol | 1.5.1.42 | WP_093578596.1 or WP_093581874.1 or WP_093581916.1 or WP_093583452.1 | -
FMN reductase | FMN + H+ + Nicotinamide adenine dinucleotide phosphate - reduced => Reduced FMN + Nicotinamide adenine dinucleotide phosphate | cytosol | 1.5.1.39 | WP_093578596.1 or WP_093581874.1 or WP_093583452.1 | -
Erythrose 4-phosphate dehydrogenase | D-Erythrose 4-phosphate + H2O + Nicotinamide adenine dinucleotide <=> 4-Phospho-D-erythronate + 2 H+ + Nicotinamide adenine dinucleotide - reduced | cytosol | 1.2.1.72 | - | -
Erythronate 4-phosphate (4per) dehydrogenase | 4-Phospho-D-erythronate + Nicotinamide adenine dinucleotide <=> H+ + Nicotinamide adenine dinucleotide - reduced + 2-Oxo-3-hydroxy-4-phosphobutanoate | cytosol | 1.1.1.290 | - | -
FAD reductase | Flavin adenine dinucleotide oxidized + H+ + Nicotinamide adenine dinucleotide - reduced => Flavin adenine dinucleotide reduced + Nicotinamide adenine dinucleotide | cytosol | 1.5.1.45 | WP_093581815.1 | -
GDP diphosphokinase | ATP + GDP => AMP + H+ + Guanosine 3',5'-bis(diphosphate) | cytosol | 2.7.6.5 | - | -
Guanosine-3',5'-bis(diphosphate) 3'-diphosphatase | H2O + Guanosine 3',5'-bis(diphosphate) => GDP + Diphosphate | cytosol | 3.1.7.2 | WP_093579678.1 | -
GTP cyclohydrolase I | GTP + H2O => 2-Amino-4-hydroxy-6-(erythro-1,2,3-trihydroxypropyl)dihydropteridine triphosphate + Formate + H+ | cytosol | 3.5.4.16 | WP_093577776.1 | -
Dihydroneopterin triphosphate pyrophosphatase | 2-Amino-4-hydroxy-6-(erythro-1,2,3-trihydroxypropyl)dihydropteridine triphosphate + H2O => Dihydroneopterin monophosphate + H+ + Diphosphate | cytosol | 3.6.1.67 | WP_093578009.1 or WP_093579074.1 or WP_093579378.1 or WP_093580021.1 or WP_093581430.1 | -
Dihydroneopterin monophosphate dephosphorylase | Dihydroneopterin monophosphate + H2O => Dihydroneopterin + Phosphate | cytosol | 3.6.1.- | WP_093577848.1 or WP_093577874.1 or WP_093579378.1 or WP_093581430.1 | -
Dihydroneopterin aldolase reversible | Dihydroneopterin <=> 6-hydroxymethyl dihydropterin + Glycolaldehyde | cytosol | 4.1.2.25 | WP_093577777.1 | -
6-hydroxymethyl-dihydropterin pyrophosphokinase | 6-hydroxymethyl dihydropterin + ATP => 6-hydroxymethyl-dihydropterin pyrophosphate + AMP + H+ | cytosol | 2.7.6.3 | - | -
GTP cyclohydrolase II (25drapp) | GTP + 3 H2O => 2,5-Diamino-6-(ribosylamino)-4-(3H)-pyrimidinone 5'-phosphate + Formate + 2 H+ + Diphosphate | cytosol | 3.5.4.25 | WP_093579433.1 | -
Diaminohydroxyphosphoribosylaminopryrimidine deaminase (25drapp) | 2,5-Diamino-6-(ribosylamino)-4-(3H)-pyrimidinone 5'-phosphate + H+ + H2O => 5-Amino-6-(5'-phosphoribosylamino)uracil + Ammonium | cytosol | 3.5.4.26 | WP_093579935.1 | -
5-amino-6-(5-phosphoribosylamino)uracil reductase | 5-Amino-6-(5'-phosphoribosylamino)uracil + H+ + Nicotinamide adenine dinucleotide phosphate - reduced => 5-Amino-6-(5'-phosphoribitylamino)uracil + Nicotinamide adenine dinucleotide phosphate | cytosol | 1.1.1.193 | WP_093578712.1 | -
Pyrimidine phosphatase | 5-Amino-6-(5'-phosphoribitylamino)uracil + H2O => 4-(1-D-Ribitylamino)-5-aminouracil + Phosphate | cytosol | 3.1.3.- | - | -
GTP diphosphokinase | ATP + GTP => AMP + Guanosine 3'-diphosphate 5'-triphosphate + H+ | cytosol | 2.7.6.5 | WP_093579872.1 | -
Guanosine 3'-diphosphate 5'-triphosphate 3'-diphosphatase | Guanosine 3'-diphosphate 5'-triphosphate + H2O => GTP + Diphosphate | cytosol | 3.1.7.2 | WP_093579678.1 | -
Hydroxyethylthiazole kinase | 4-Methyl-5-(2-hydroxyethyl)-thiazole + ATP => 4-Methyl-5-(2-phosphoethyl)-thiazole + ADP + H+ | cytosol | 2.7.1.50 | WP_093581815.1 | -
Hydroxymethylpyrimidine kinase (ATP) | 4-Amino-5-hydroxymethyl-2-methylpyrimidine + ATP => 4-Amino-2-methyl-5-phosphomethylpyrimidine + ADP + H+ | cytosol | 2.7.1.49 | WP_093578757.1 or WP_093581819.1 | -
Phosphomethylpyrimidine kinase | 4-Amino-2-methyl-5-phosphomethylpyrimidine + ATP => 2-Methyl-4-amino-5-hydroxymethylpyrimidine diphosphate + ADP | cytosol | 2.7.4.7 | WP_093581819.1 | -
2-Methyl-4-amino-5-hydroxymethylpyrimidine diphosphatase | 2-Methyl-4-amino-5-hydroxymethylpyrimidine diphosphate + H2O => 4-Amino-2-methyl-5-phosphomethylpyrimidine + H+ + Phosphate | cytosol | - | WP_093577495.1 | -
Isochorismate synthase | Chorismate <=> Isochorismate | cytosol | 5.4.4.2 | WP_093578243.1 | -
Isochorismatase | H2O + Isochorismate => 2,3-Dihydro-2,3-dihydroxybenzoate + Pyruvate | cytosol | 3.3.2.1 | - | -
2,3-dihydro-2,3-dihydroxybenzoate dehydrogenase | 2,3-Dihydro-2,3-dihydroxybenzoate + Nicotinamide adenine dinucleotide <=> 2,3-Dihydroxybenzoate + H+ + Nicotinamide adenine dinucleotide - reduced | cytosol | 1.3.1.28 | WP_093580281.1 or WP_093582135.1 | -
2,3-dihydroxybenzoate adenylate synthase | 2,3-Dihydroxybenzoate + ATP => (2,3-Dihydroxybenzoyl)adenylate + Diphosphate | cytosol | 2.7.7.58 | - | -
Enterochelin synthase | 3 (2,3-Dihydroxybenzoyl)adenylate + 3 L-seryl-AMP => 6 AMP + Enterochelin + 9 H+ | cytosol | - | WP_093580543.1 or WP_093585004.1 | -
Enterochelin synthase | 3 (2,3-Dihydroxybenzoyl)adenylate + 3 L-seryl-AMP => 6 AMP + Enterochelin + 6 H+ | cytosol | - | WP_093585004.1 | -
3-methyl-2-oxobutanoate hydroxymethyltransferase | 3-Methyl-2-oxobutanoate + H2O + 5,10-Methylenetetrahydrofolate => 2-Dehydropantoate + 5,6,7,8-Tetrahydrofolate | cytosol | 2.1.2.11 | WP_093583625.1 | -
2-dehydropantoate 2-reductase | 2-Dehydropantoate + H+ + Nicotinamide adenine dinucleotide phosphate - reduced => Nicotinamide adenine dinucleotide phosphate + (R)-Pantoate | cytosol | 1.1.1.169 | WP_093580041.1 | -
NAD diphosphatase | H2O + Nicotinamide adenine dinucleotide => AMP + 2 H+ + NMN | cytosol | 3.6.1.9 | WP_093577985.1 or WP_093580063.1 | -
NMN nucleosidase | H2O + NMN => H+ + Nicotinamide + Alpha-D-Ribose 5-phosphate | cytosol | 3.2.2.14 | - | -
Nicotinamidase | H2O + Nicotinamide => Nicotinate + Ammonium | cytosol | 3.5.1.19 | WP_093580586.1 | -
NAD kinase | ATP + Nicotinamide adenine dinucleotide => ADP + H+ + Nicotinamide adenine dinucleotide phosphate | cytosol | 2.7.1.23 | WP_093579022.1 | -
NAD synthase (nh3) | ATP + Deamino-NAD+ + Ammonium => AMP + H+ + Nicotinamide adenine dinucleotide + Diphosphate | cytosol | 6.3.1.5 | WP_093583719.1 | -
Ribosylnicotinamide kinase | ATP + N Ribosylnicotinamide C11H15N2O5 => ADP + H+ + NMN | cytosol | 2.7.1.22 | WP_093578426.1 | -
(L-seryl)adenylate synthase | ATP + H+ + L-Serine <=> Diphosphate + L-seryl-AMP | cytosol | - | WP_093578005.1 or WP_093585007.1 | -